EMBL GEMs Desulforhopalus singaporensis DSM 12130: Anaplerotic Reactions
Organism: Desulforhopalus singaporensis DSM 12130
4 reactions and 5 genes.
The model file names no subsystems; reactions are grouped by the subsystem or pathway that their identifiers have in BiGG, VMH, KEGG or MetaCyc, so a group may be only a fragment of its pathway.

1. Malic enzyme (NAD), EC 1.1.1.39
   L-Malate + NAD+ => CO2 + NADH + Pyruvate  (cytosol)
   Genes: WP_092225826.1

2. Inorganic diphosphatase, EC 3.6.1.1
   H2O + Diphosphate => H+ + 2 Phosphate  (cytosol)
   Genes: WP_092221692.1 or WP_092221952.1 or WP_092223199.1

3. Inorganic triphosphatase, EC 3.6.1.25
   H2O + Inorganic triphosphate => H+ + Phosphate + Diphosphate  (cytosol)
   Genes: WP_092223199.1

4. Phosphoenolpyruvate carboxykinase, EC 4.1.1.49
   ATP + Oxaloacetate => ADP + CO2 + Phosphoenolpyruvate  (cytosol)
   Genes: WP_092222760.1

Genes: WP_092225826.1, WP_092221692.1, WP_092221952.1, WP_092223199.1, WP_092222760.1